Organism: Vespula vulgaris. Proteins placed by automatic annotation (unreviewed entries).

Sub-pathway: S-adenosyl-L-methionine from L-methionine
Step 1 of 1: methionine adenosyltransferase (EC 2.5.1.6). Genes: HZH66_013213 (A0A834J841)
  L-methionine + ATP + H2O = S-adenosyl-L-methionine + phosphate + diphosphate [RHEA:21080]

Pathway: S-adenosyl-L-methionine biosynthesis (amino-acid biosynthesis) in Vespula vulgaris.
